Sec pathway in Nesterenkonia pannonica DSM 29786

Genome GCF_019575955.1 (Actinomycetota); 1 of 9 orthologous groups present.

- SecE, Preprotein translocase subunit SecE (COG0690): K0H76_RS18290 (WP_210410169.1, 81 aa)
Not found in this genome: SecA (COG0653), SecB (COG1952), SecG (COG1314), SecY (COG0201), Srp (COG0541), FtsY (COG0552), YidC (COG0706), Oxa1 (COG1422)
